Organism: Rattus norvegicus (translated from human by orthology)

Regulation collected from pathway and interaction resources:
- Rxra activates [this gene product] [BioGRID, HINT, HPRD, SignaLink3; PMID 12130689, 8114692, 15610735, 15888456, 19682433, 11027630, 23331499]
- Nr0b2 (Nuclear receptor subfamily 0 group B member 2) activates (majority of sources) or inhibits [this gene product] [HPRD, SIGNOR, SignaLink3; PMID 14963109, 8650544, 9773978, 15000748, 23331499]
- Prkca acts on [this gene product] [PhosphoSite, iPTMnet; PMID 19858220, 21873423, 28265001, 29133527]
- Signalling regulators without a cited paper, each activates [this gene product]: Nr3c1 [Wang]
- Nr3c1 induces transcription of [this gene product] [DoRothEA-A, FANTOM4, GEREDB, HTRI, HTRIdb, DoRothEA confidence A; PMID 12511605, 15382119, 16608920, 19630272]
- A6JIQ4 induces transcription of [this gene product] [NTNU.Curated; PMID 8455631]
- Elk1 (ETS domain-containing protein Elk-1) induces transcription of [this gene product] [NTNU.Curated; PMID 19302787]
- Rara induces transcription of [this gene product] [DoRothEA-A, HTRI, HTRIdb, TRRUST, DoRothEA confidence A; PMID 20211151]
- Binding partners, no direction known: A0A096MJV7 [HPRD, SPIKE; PMID 16554032, 17145710]; A0A8I6APA0 [HINT, HPRD, Lit-BM-17; PMID 15610735, 33961781, 15572376, 15604093, 26186194]; Psmc5 [HINT, Lit-BM-17; PMID 8603043, 15604093]

Target: Nr1i3
Identifier: Q9QUS1
Protein name: Nuclear receptor subfamily 1 group I member 3